Pathway: Ribosome biogenesis in eukaryotes - Megalopta genalis
KEGG pathway mgen03008
Organism: Megalopta genalis (Eukaryotes > Animals > Insects > Hymenoptera)
The steps and any description are KEGG's general ones. This genome's genes are matched to them by orthology.
Class: Genetic Information Processing > Translation

[Genes]
CkIIbeta (117229409): casein kinase II subunit beta [K03115]
CkIIalpha (117229766): casein kinase II subunit alpha isoform X1 [K03097; EC 2.7.11.1]
Mat89Ba (117229516): nucleolar protein 6 [K14544]
117218818: ribosomal RNA-processing protein 7 homolog A [K14545]
117222377: WD repeat-containing protein 43 [K14546]
117220088: U3 small nucleolar RNA-associated protein 4 homolog [K14548]
117229569: U3 small nucleolar RNA-associated protein 15 homolog [K14549]
l(2)k09022 (117225536): HEAT repeat-containing protein 1 [K14550]
l(2)05287 (117222319): WD repeat-containing protein 75 [K14552]
wcd (117225987): U3 small nucleolar RNA-associated protein 18 homolog [K14553]
117223887: WD repeat-containing protein 36 [K14554]
117222066: transducin beta-like protein 3 isoform X1 [K14555]
117218277: WD repeat-containing protein 3 isoform X1 [K14556]
117224339: U3 small nucleolar RNA-associated protein 6 homolog isoform X1 [K14557]
117227918: periodic tryptophan protein 2 homolog [K14558]
117224385: U3 small nucleolar ribonucleoprotein protein MPP10 [K14559]
117219729: U3 small nucleolar ribonucleoprotein protein IMP3 [K14560]
Fib (117224974): rRNA 2'-O-methyltransferase fibrillarin [K14563; EC 2.1.1.-]
117228526: nucleolar protein 56-like isoform X1 [K14564]
Nop56 (117228871): nucleolar protein 56-like [K14564]
nop5 (117219467): nucleolar protein 58 [K14565]
hoip (117220868): NHP2-like protein 1 homolog [K12845]
Nop60B (117227800): H/ACA ribonucleoprotein complex subunit 4 [K11131; EC 5.4.99.-]
NHP2 (117229307): H/ACA ribonucleoprotein complex subunit 2-like protein [K11129]
Gar1 (117227406): probable H/ACA ribonucleoprotein complex subunit 1 [K11128]
Nop10 (117228458): H/ACA ribonucleoprotein complex subunit 3 [K11130]
Bka (117229170): rRNA-processing protein FCF1 homolog [K14566]
117228960: U3 small nucleolar RNA-associated protein 14 homolog A [K14567]
drosha (117218128): ribonuclease 3 [K03685; EC 3.1.26.3]
117218679: ribosomal RNA small subunit methyltransferase NEP1 [K14568; EC 2.1.1.260]
117228302: ribosome biogenesis protein BMS1 homolog [K14569]
l(1)G0020 (117221893): RNA cytidine acetyltransferase [K14521; EC 2.3.1.-]
Rtc1 (117220563): RNA 3'-terminal phosphate cyclase-like protein [K11108]
Pop1 (117220209): ribonucleases P/MRP protein subunit POP1 isoform X1 [K01164; EC 3.1.26.5]
117220371: uncharacterized protein LOC117220371 [K14523; EC 3.1.26.5]
Pop4 (117229497): ribonuclease P protein subunit p29 [K03538; EC 3.1.26.5]
Pop5 (117221338): ribonuclease P/MRP protein subunit POP5 isoform X1 [K03537; EC 3.1.26.5]
Rpp25 (117218016): uncharacterized protein LOC117218016 isoform X1 [K14525; EC 3.1.26.5]
Rpp20 (117227558): ribonuclease P protein subunit p20 [K14527; EC 3.1.26.5]
Rpp30 (117219253): ribonuclease P protein subunit p30-like [K03539; EC 3.1.26.5]
117222736: ribonuclease P protein subunit p40-like [K14530; EC 3.1.26.5]
Rexo5 (117225160): uncharacterized exonuclease C637.09 [K14570; EC 3.1.-.-]
117229499: RNA exonuclease 1 homolog isoform X1 [K14570; EC 3.1.-.-]
prage (117229839): uncharacterized protein LOC117229839 isoform X1 [K14570; EC 3.1.-.-]
117221822: probable oligoribonuclease [K13288; EC 3.1.-.-]
117228398: oligoribonuclease-like [K13288; EC 3.1.-.-]
pcm (117226751): 5'-3' exoribonuclease 1 [K12618; EC 3.1.13.-]
Rat1 (117227847): 5'-3' exoribonuclease 2 homolog [K12619; EC 3.1.13.-]
117225007: nucleolar GTP-binding protein 1 [K06943]
Ns2 (117225894): nucleolar GTP-binding protein 2 isoform X1 [K14537]
Ns1 (117225792): guanine nucleotide-binding protein-like 3 homolog [K14538]
smid (117222888): nuclear valosin-containing protein-like [K14571]
117226405: midasin [K14572]
117230106: RNA-binding protein 28 [K14573]
117222666: RNA-binding protein NOB1 [K11883]
Ran (117229773): GTP-binding nuclear protein Ran [K07936]
emb (117218535): exportin-1 [K14290]
Nmd3 (117218166): 60S ribosomal export protein NMD3 [K07562]
117220444: nuclear RNA export factor 2-like [K14284]
117220951: nuclear RNA export factor 2-like [K14284]
117229174: nuclear RNA export factor 1-like isoform X1 [K14284]
Nxt1 (117220398): NTF2-related export protein [K14285]
eIF6 (117221695): eukaryotic translation initiation factor 6 [K03264]
Sbds (117220230): ribosome maturation protein SBDS [K14574]
117221905: elongation factor-like GTPase 1 [K14536; EC 3.6.5.-]
Ns3 (117221972): large subunit GTPase 1 homolog [K14539; EC 3.6.1.-]
117226602: ATPase family protein 2 homolog isoform X1 [K14575]
Ak6 (117228558): adenylate kinase isoenzyme 6 [K18532; EC 2.7.4.3]
RIOK1 (117220130): serine/threonine-protein kinase RIO1 [K07178; EC 2.7.11.1]
RIOK2 (117230103): serine/threonine-protein kinase RIO2 [K07179; EC 2.7.11.1]
117218860: 5.8S ribosomal RNA [K01986]
117218861: 5.8S ribosomal RNA [K01986]
117223424: 5S ribosomal RNA [K01981]
117223655: 5S ribosomal RNA [K01981]
117223658: 5S ribosomal RNA [K01981]
117224704: 5S ribosomal RNA [K01981]
117224705: 5S ribosomal RNA [K01981]
117225625: 5S ribosomal RNA [K01981]
117227149: 5S ribosomal RNA [K01981]
117228694: 5S ribosomal RNA [K01981]
117229042: 5S ribosomal RNA [K01981]
117229043: 5S ribosomal RNA [K01981]
117229044: 5S ribosomal RNA [K01981]
117229045: 5S ribosomal RNA [K01981]
117229046: 5S ribosomal RNA [K01981]
117229047: 5S ribosomal RNA [K01981]
117229048: 5S ribosomal RNA [K01981]
117229049: 5S ribosomal RNA [K01981]
117229050: 5S ribosomal RNA [K01981]
117229051: 5S ribosomal RNA [K01981]
117229053: 5S ribosomal RNA [K01981]
117229054: 5S ribosomal RNA [K01981]
117229055: 5S ribosomal RNA [K01981]
117229056: 5S ribosomal RNA [K01981]
117229057: 5S ribosomal RNA [K01981]
117229059: 5S ribosomal RNA [K01981]
117229060: 5S ribosomal RNA [K01981]
117229061: 5S ribosomal RNA [K01981]
117229062: 5S ribosomal RNA [K01981]
117229066: 5S ribosomal RNA [K01981]
117229071: 5S ribosomal RNA [K01981]
117229072: 5S ribosomal RNA [K01981]
117223925: small nucleolar RNA U3 [K14483]
117225626: small nucleolar RNA U3 [K14483]
117225627: small nucleolar RNA U3 [K14483]
117230079: small nucleolar RNA U3 [K14483]
117230080: small nucleolar RNA U3 [K14483]
